Glyoxylate cycle in Aphanomyces euteiches

Class: Carbohydrate metabolism. Proteins placed by automatic annotation (unreviewed entries).

Sub-pathway: (S)-malate from isocitrate
Step 2 of 2: malate synthase (EC 2.3.3.9). Genes: Ae201684_011607 (A0A6G0WU76), Ae201684_008470 (A0A6G0X4U2)
  glyoxylate + acetyl-CoA + H2O = (S)-malate + CoA + H(+) [RHEA:18181]
